A KEGG organism pathway
Organism: Iamia sp. SCSIO 61187 (Prokaryotes > Bacteria > Actinomycetota > Iamia)
Genes are placed on KEGG's reference pathway by orthology. The organism may not use every step.

## Genes
* HC251_10665: dihydrofolate reductase [K00287; EC 1.5.1.3]
* HC251_20625: serine hydroxymethyltransferase [K00600; EC 2.1.2.1]
* HC251_10670: thymidylate synthase [K00560; EC 2.1.1.45]
* metH (HC251_07940): methionine synthase [K00548; EC 2.1.1.13]

This pathway is Folate transport and metabolism - Iamia sp. SCSIO 61187.
KEGG pathway iam04981
Class: Organismal Systems > Digestive system
